Organism: Panicum hallii
Source: PhalliiCyc enzyme list, placed on PMN pathways by enzyme name (computationally predicted pathway/genome database)

Steps:
1. UDP-N-acetyl-α-D-glucosamine + a (3R)-3-hydroxytetradecanoyl-[acp] => UDP-3-O-[(3R)-3-hydroxymyristoyl]-N-acetyl-α-D-glucosamine + a soluble [acyl-carrier protein] (EC 2.3.1.129)
   enzyme: UDP-N-acetylglucosamine acyltransferase, encoded by Pahal.5G177100
2. UDP-3-O-[(3R)-3-hydroxymyristoyl]-N-acetyl-α-D-glucosamine + H2O => UDP-3-O-[(3R)-3-hydroxymyristoyl]-α-D-glucosamine + acetate (EC 3.5.1.108)
   enzyme: UDP-3-O-acyl-N-acetylglucosamine deacetylase, encoded by Pahal.9G533450, Pahal.9G548800, Pahal.9G548900
3. a (3R)-3-hydroxytetradecanoyl-[acp] + UDP-3-O-[(3R)-3-hydroxymyristoyl]-α-D-glucosamine => UDP-2-N,3-O-bis[(3R)-3-hydroxytetradecanoyl]-α-D-glucosamine + a soluble [acyl-carrier protein] + H+ (EC 2.3.1.191)
   enzyme: UDP-3-O-(3-hydroxymyristoyl)glucosamine N-acyltransferase, encoded by Pahal.2G126700
4. H2O + UDP-2-N,3-O-bis[(3R)-3-hydroxytetradecanoyl]-α-D-glucosamine => 2 H+ + lipid X (E. coli) + UMP (EC 3.6.1.54)
   enzyme: UDP-2,3-diacylglucosamine diphosphatase, encoded by Pahal.4G026900
5. lipid X (E. coli) + UDP-2-N,3-O-bis[(3R)-3-hydroxytetradecanoyl]-α-D-glucosamine => lipid A disaccharide (E. coli) + UDP + H+ (EC 2.4.1.182)
   enzyme: lipid A disaccharide synthase, encoded by Pahal.5G156700
6. lipid A disaccharide (E. coli) + ATP => lipid IVA (E. coli) + ADP + H+ (EC 2.7.1.130)
   enzyme: tetraacyldisaccharide 4'-kinase, encoded by Pahal.3G483800

Genes (8): Pahal.5G177100, Pahal.9G533450, Pahal.9G548800, Pahal.9G548900, Pahal.2G126700, Pahal.4G026900, Pahal.5G156700, Pahal.3G483800

The pathway described above is: lipid IVA biosynthesis

Identifier: NAGLIPASYN-PWY
Synonyms: lipid-A-precursor biosynthesis (E. coli)
Pathway class: Lipid IVA Biosynthesis
Linked pathways: UDP-N-acetyl-α-D-glucosamine -> UDP-N-acetyl-D-glucosamine biosynthesis I; lipid IVA (E. coli) -> Kdo transfer to lipid IVA I; a (3R)-3-hydroxytetradecanoyl-[acp] -> palmitate biosynthesis II (bacteria and plants)
Evidence in the reference record: experimental

Summary (from the reference record of this pathway):
Lipid A is a major cell envelop component of Gram-negative bacteria. There is no evidence of existence of lipid A in plants. However many gene homologous of the pathway have been identified from the Arabidopsis genome. It suggests that plants may use a similar pathway in synthesizing structural-similar compounds.
